CTP biosynthesis via salvage pathway in Paenibacillus lycopersici

Class: Pyrimidine metabolism. Proteins placed by automatic annotation (unreviewed entries).

Sub-pathway: CTP from cytidine
Step 1 of 3: uridine/cytidine kinase (EC 2.7.1.48). Genes: udk (GXP70_02840, A0A6C0FXS8)
  uridine + ATP = UMP + ADP + H(+) [RHEA:16825]
  cytidine + ATP = CMP + ADP + H(+) [RHEA:24674]
